L-valine degradation in Caulobacter vibrioides OR37

Class: Amino-acid degradation. Proteins placed by automatic annotation (unreviewed entries).

Member: 3-hydroxyisobutyrate dehydrogenase (EC 1.1.1.31). Genes: OR37_01117 (R0EBR5)
  3-hydroxy-2-methylpropanoate + NAD(+) = 2-methyl-3-oxopropanoate + NADH + H(+) [RHEA:17681]
